One subsystem of EMBL GEMs Marinobacterium profundum PAMC 27536, a genome-scale metabolic model of Marinobacterium profundum PAMC 27536: 7 reactions and 8 genes.
The model file names no subsystems; reactions are grouped by the subsystem or pathway that their identifiers have in BiGG, VMH, KEGG or MetaCyc, so a group may be only a fragment of its pathway.

1. 4 Hydroxyphenylpyruvateoxygen oxidoreductase, EC 1.13.11.27
   3-(4-Hydroxyphenyl)pyruvate + O2 -> CO2 + Homogentisate  (cytosol)
   Genes: WP_067289329.1

2. Homogentisateoxygen 1 2 oxidoreductase  decyclizing, EC 1.13.11.5
   O2 + Homogentisate -> H+ + 4 Maleylacetoacetate  (cytosol)
   Genes: WP_067299101.1

3. Maleylacetoacetate isomerase, EC 5.2.1.2
   4 Maleylacetoacetate -> 4 Fumarylacetoacetate  (cytosol)
   Genes: WP_067297424.1

4. Fumarylacetoacetase, EC 3.7.1.2
   H2O + 4 Fumarylacetoacetate -> Acetoacetate + Fumarate + H+  (cytosol)
   Genes: WP_067293966.1

5. 5 carboxymethyl 2 hydroxymuconate delta isomerase, EC 5.3.3.10
   5-Carboxymethyl-2-hydroxymuconate -> 5-Carboxy-2-oxohept-3-enedioate  (cytosol)

6. 2-hydroxyhepta-2,4-diene-1,7-dioate isomerase
   2-Hydroxyhepta-2-4-dienedioate <-> 2-Oxohept-3-ene-1,7-dioate  (cytosol)
   Genes: WP_067291420.1 or WP_067294465.1 or WP_067295765.1

7. 2-oxo-hept-3-ene-1,7-dioate hydratase, EC 4.2.1.-
   H2O + 2-Oxohept-3-ene-1,7-dioate -> 2,4-Dihydroxyhept-2-enedioate  (cytosol)
   Genes: WP_067297376.1

Subsystem: Tyrosine metabolism